Organism: Sus scrofa. Proteins placed by automatic annotation (unreviewed entries).

Sub-pathway: L-arginine from L-ornithine and carbamoyl phosphate
Step 2 of 3: argininosuccinate synthase (EC 6.3.4.5). Genes: ASS1 (F1S0X9)
  L-citrulline + L-aspartate + ATP = 2-(N(omega)-L-arginino)succinate + AMP + diphosphate + H(+) [RHEA:10932]
Step 3 of 3: argininosuccinate lyase (EC 4.3.2.1). Genes: ASL (F1RJH8)
  2-(N(omega)-L-arginino)succinate = fumarate + L-arginine [RHEA:24020]

Sub-pathway: N(2)-acetyl-L-ornithine from L-glutamate
Step 1 of 4: amino-acid N-acetyltransferase (EC 2.3.1.1). Genes: A4GTP3, NAGS (F1S1J0)
  L-glutamate + acetyl-CoA = N-acetyl-L-glutamate + CoA + H(+) [RHEA:24292]

Not placed at a step:
Other members. Genes: Q6QAR7

Pathway: L-arginine biosynthesis (amino-acid biosynthesis) in Sus scrofa.
